Glycosylphosphatidylinositol-anchor biosynthesis in Serendipita vermifera MAFF 305830

Class: Glycolipid biosynthesis. Proteins placed by automatic annotation (unreviewed entries).

Other members. Genes: M408DRAFT_333363 (A0A0C2W5C4), M408DRAFT_331516 (A0A0C2WEG0), M408DRAFT_21459 (A0A0C2WZC4), M408DRAFT_65274 (A0A0C2WZR6), M408DRAFT_331565 (A0A0C2X6H8), M408DRAFT_329922 (A0A0C3AT73), M408DRAFT_16058 (A0A0C3AX03), M408DRAFT_15495 (A0A0C3B162), M408DRAFT_329657 (A0A0C3B754), M408DRAFT_329690 (A0A0C3B7A7), M408DRAFT_14560 (A0A0C3BNF8), M408DRAFT_325382 (A0A0C3BNV6)
